Organism: Selaginella moellendorffii
Source: MapMan bin assignment (PLAZA 5.0)

Atypical quiescin sulfhydryl oxidase (2):
SMO092G0001, SMO351G0322

MapMan bin: Protein modification > cysteine disulfide formation > apoplast
Identifier: 18.12.4
Parent bin: Protein modification > cysteine disulfide formation
Child terms with annotated genes: Protein modification > cysteine disulfide formation > apoplast > atypical quiescin sulfhydryl oxidase (QSOX) (2)
